Organism: Bradyrhizobium lablabi. Proteins placed by automatic annotation (unreviewed entries).

Sub-pathway: L-ornithine and urea from L-arginine
Step 1 of 1: arginase (EC 3.5.3.1). Genes: CQ14_26935 (A0A0R3N288), SAMN05444159_5902 (A0A1M7AN26)
  L-arginine + H2O = urea + L-ornithine [RHEA:20569]

Pathway: urea cycle (nitrogen metabolism) in Bradyrhizobium lablabi.
